Phenylacetate degradation in Thermodesulfovibrio yellowstonii DSM 11347

Class: Aromatic compound metabolism. Proteins placed by automatic annotation (unreviewed entries).

Member: phenylacetate--CoA ligase (EC 6.2.1.30). Genes: THEYE_A0024 (B5YGU8), THEYE_A0780 (B5YK56), THEYE_A0782 (B5YK58)
  2-phenylacetate + ATP + CoA = phenylacetyl-CoA + AMP + diphosphate [RHEA:20956]
